EMBL GEMs Celeribacter baekdonensis DSM 27375: Nucleotide Salvage Pathway
Organism: Celeribacter baekdonensis DSM 27375
108 reactions and 62 genes.
The model file names no subsystems; reactions are grouped by the subsystem or pathway that their identifiers have in BiGG, VMH, KEGG or MetaCyc, so a group may be only a fragment of its pathway.

reaction | equation | compartment | EC | gene rule | PMID
2',3'-cyclic-nucleotide phosphodiesterase (UMP) (periplasm) | 2',3'-Cyclic UMP + H2O => 3'-UMP + H+ | periplasm | 3.1.4.16 | BLT54_RS10435 | -
3'-nucleotidase (UMP) (periplasm) | 3'-UMP + H2O => Phosphate + Uridine | periplasm | 3.1.3.6 | BLT54_RS10435 | -
2',3'-cyclic-nucleotide phosphodiesterase (CMP) (periplasm) | 2',3'-Cyclic CMP + H2O => 3'-cmp + H+ | periplasm | 3.1.4.16 | BLT54_RS10435 | -
3'-nucleotidase (CMP) (periplasm) | 3'-cmp + H2O => Cytidine + Phosphate | periplasm | 3.1.3.6 | BLT54_RS10435 | -
2',3'-cyclic-nucleotide phosphodiesterase (AMP) (periplasm) | 2',3'-Cyclic AMP + H2O => 3'-AMP + H+ | periplasm | 3.1.4.16 | BLT54_RS10435 | -
3'-nucleotidase (AMP) (periplasm) | 3'-AMP + H2O => Adenosine + Phosphate | periplasm | 3.1.3.6 | BLT54_RS10435 | -
2',3'-cyclic-nucleotide phosphodiesterase (GMP) (periplasm) | 2',3'-Cyclic GMP + H2O => 3'-GMP + H+ | periplasm | 3.1.4.16 | BLT54_RS10435 | -
3'-nucleotidase (GMP) (periplasm) | 3'-GMP + H2O => Guanosine + Phosphate | periplasm | 3.1.3.6 | BLT54_RS10435 | -
Adenylate kinase | AMP + ATP <=> 2 ADP | cytosol | 2.7.4.3 | BLT54_RS17685 | -
Adentylate kinase (GTP) | AMP + GTP <=> ADP + GDP | cytosol | 2.7.4.4 | BLT54_RS17685 | -
Adenylate cyclase | ATP => CAMP + Diphosphate | cytosol | 4.6.1.1 | - | -
3',5'-cyclic-nucleotide phosphodiesterase | CAMP + H2O => AMP + H+ | cytosol | 3.1.4.53 | BLT54_RS01590 or BLT54_RS16465 | -
AMP nucleosidase | AMP + H2O => Adenine + Alpha-D-Ribose 5-phosphate | cytosol | 3.2.2.4 | WP_074644467.1 | -
Adenine deaminase | Adenine + H+ + H2O => Hypoxanthine + Ammonium | cytosol | 3.5.4.2 | ade | -
Hypoxanthine dehydrogenase | H2O + Hypoxanthine + NAD+ => H+ + NADH + Xanthine | cytosol | 1.17.1.4 | WP_074640054.1 or BLT54_RS14545 or BLT54_RS19845 or BLT54_RS19850 or (xdhB and BLT54_RS06810) | -
Purine-nucleoside phosphorylase (Xanthosine) | Phosphate + Xanthosine <=> Alpha-D-Ribose 1-phosphate + Xanthine | cytosol | 2.4.2.1 | deoD | -
Purine-nucleoside phosphorylase (Adenosine) | Adenosine + Phosphate <=> Adenine + Alpha-D-Ribose 1-phosphate | cytosol | 2.4.2.1 | deoD | -
Adenine phosphoribosyltransferase | Adenine + 5-Phospho-alpha-D-ribose 1-diphosphate => AMP + Diphosphate | cytosol | 2.4.2.8 | WP_074641568.1 | -
Purine-nucleoside phosphorylase (Deoxyadenosine) | Deoxyadenosine + Phosphate <=> 2-Deoxy-D-ribose 1-phosphate + Adenine | cytosol | 2.4.2.1 | deoD | -
Deoxyuridine phosphorylase | Deoxyuridine + Phosphate <=> 2-Deoxy-D-ribose 1-phosphate + Uracil | cytosol | 2.4.2.4 | deoD or BLT54_RS16970 or BLT54_RS12750 | -
Purine-nucleoside phosphorylase (Deoxyguanosine) | Deoxyguanosine + Phosphate <=> 2-Deoxy-D-ribose 1-phosphate + Guanine | cytosol | 2.4.2.4 | deoD | -
Purine-nucleoside phosphorylase (Deoxyinosine) | Deoxyinosine + Phosphate <=> 2-Deoxy-D-ribose 1-phosphate + Hypoxanthine | cytosol | 2.4.2.4 | deoD | -
Thymidine phosphorylase | Phosphate + Thymidine <=> 2-Deoxy-D-ribose 1-phosphate + Thymine | cytosol | 2.4.2.4 | BLT54_RS16970 or BLT54_RS12750 | -
Hypoxanthine phosphoribosyltransferase (Hypoxanthine) | Hypoxanthine + 5-Phospho-alpha-D-ribose 1-diphosphate => IMP + Diphosphate | cytosol | 2.4.2.8 | hpt or gpt | -
Purine-nucleoside phosphorylase (Inosine) | Inosine + Phosphate <=> Hypoxanthine + Alpha-D-Ribose 1-phosphate | cytosol | 2.4.2.15 | deoD | -
Purine-nucleoside phosphorylase (Guanosine) | Guanosine + Phosphate <=> Guanine + Alpha-D-Ribose 1-phosphate | cytosol | 2.4.2.15 | deoD | -
Guanine deaminase | Guanine + H+ + H2O => Ammonium + Xanthine | cytosol | 3.5.4.3 | guaD | -
Xanthine dehydrogenase | H2O + NAD+ + Xanthine => H+ + NADH + Urate | cytosol | 1.17.1.4 | WP_074640054.1 or BLT54_RS14545 or BLT54_RS19845 or BLT54_RS19850 or (xdhB and BLT54_RS06810) | -
Xanthine phosphoribosyltransferase | 5-Phospho-alpha-D-ribose 1-diphosphate + Xanthine => Diphosphate + Xanthosine 5'-phosphate | cytosol | 2.4.2.8 | gpt | -
5'-nucleotidase (XMP) | H2O + Xanthosine 5'-phosphate => Phosphate + Xanthosine | cytosol | 3.1.3.5 | BLT54_RS10435 | -
Xanthosine hydrolase | H2O + Xanthosine => D-Ribose + Xanthine | cytosol | 3.2.2.1 | BLT54_RS01755 | -
Guanine phosphoribosyltransferase | Guanine + 5-Phospho-alpha-D-ribose 1-diphosphate => GMP + Diphosphate | cytosol | 2.4.2.8 | hpt or gpt | -
Guanylate kinase (GMP:ATP) | ATP + GMP <=> ADP + GDP | cytosol | 2.7.4.8 | gmk | -
5'-nucleotidase (GMP) | GMP + H2O => Guanosine + Phosphate | cytosol | 3.1.3.5 | BLT54_RS10435 | -
Pyrimidine oxygenase | H+ + NADH + O2 + Uracil => NAD+ + Ureidoacrylate peracid | cytosol | - | BLT54_RS16265 and BLT54_RS20335 | -
Peroxyureidoacrylate hydrolase | H2O + Ureidoacrylate peracid => Carbamate + H+ + Peroxyaminoacrylate | cytosol | 3.5.1.110 | BLT54_RS07670 | -
Carbamate deaminase | Carbamate + 2 H+ => CO2 + Ammonium | cytosol | 4.2.1.104 | none (spontaneous) | -
Peroxyaminoacrylate reductase | NADH + Peroxyaminoacrylate => 3-Aminoacrylate + H2O + NAD+ | cytosol | - | - | -
3-aminoacrylate hydrolase | 3-Aminoacrylate + H+ + H2O => Malonate semialdehyde + Ammonium | cytosol | 3.5.1.- | WP_083351639.1 | -
Uracil phosphoribosyltransferase | 5-Phospho-alpha-D-ribose 1-diphosphate + Uracil => Diphosphate + UMP | cytosol | 2.4.2.9 | upp | -
5'-nucleotidase (UMP) | H2O + UMP => Phosphate + Uridine | cytosol | 3.1.3.5 | BLT54_RS10435 | -
Uridine kinase  ATPUridine | ATP + Uridine => ADP + H+ + UMP | cytosol | 2.7.1.48 | BLT54_RS18855 | -
UMP kinase | ATP + UMP <=> ADP + UDP | cytosol | 2.7.4.4 | pyrH or BLT54_RS07295 | -
Uridine kinase (GTP:Uridine) | GTP + Uridine => GDP + H+ + UMP | cytosol | 2.7.1.48 | BLT54_RS18855 | -
ATP amine hydrolysis (spontaneous) | ATP + H+ + H2O => ITP + Ammonium | cytosol | 3.5.4.18 | none (spontaneous) | -
Adentylate kinase (ITP) | AMP + ITP <=> ADP + IDP | cytosol | - | BLT54_RS17685 | -
Nucleoside-triphosphatase (ITP) | H2O + ITP => H+ + IDP + Phosphate | cytosol | 3.6.1.5 | rsgA or rsgA | -
Nucleoside triphosphate pyrophosphorylase (itp) | H2O + ITP => H+ + IMP + Diphosphate | cytosol | 3.6.1.8 | rdgB | -
CMP nucleosidase | CMP + H2O => Cytosine + Alpha-D-Ribose 5-phosphate | cytosol | 3.2.2.10 | - | -
Cytosine deaminase | Cytosine + H+ + H2O => Ammonium + Uracil | cytosol | 3.5.4.1 | BLT54_RS03230 or BLT54_RS03640 or BLT54_RS06300 | -
Cytidylate kinase (CMP) | ATP + CMP <=> ADP + CDP | cytosol | 2.7.4.25 | BLT54_RS07295 | -
Nucleoside-diphosphate kinase (ATP:CDP) | ATP + CDP <=> ADP + CTP | cytosol | 2.7.4.6 | BLT54_RS17685 or ndk | -
Nucleoside-triphosphatase (CTP) | CTP + H2O => CDP + H+ + Phosphate | cytosol | 3.6.1.5 | rsgA or rsgA | -
Ribonucleoside-diphosphate reductase (CDP) | CDP + Reduced thioredoxin => DCDP + H2O + Oxidized thioredoxin | cytosol | 1.17.4.1 | trxA or BLT54_RS06850 or trxC or BLT54_RS14430 | -
Cytidylate kinase (dCMP) | ATP + DCMP <=> ADP + DCDP | cytosol | 2.7.4.25 | BLT54_RS07295 | -
Nucleoside-diphosphate kinase (ATP:dCDP) | ATP + DCDP <=> ADP + DCTP | cytosol | 2.7.4.6 | BLT54_RS17685 or ndk | -
Nucleoside triphosphate pyrophosphorylase (dctp) | DCTP + H2O => DCMP + H+ + Diphosphate | cytosol | 3.6.1.65 | mutT or BLT54_RS02300 or mazG | -
5'-nucleotidase (dCMP) | DCMP + H2O => Deoxycytidine + Phosphate | cytosol | 3.1.3.89 | BLT54_RS10435 | -
Deoxycytidine deaminase | Deoxycytidine + H+ + H2O => Deoxyuridine + Ammonium | cytosol | 3.5.4.5 | cdd | -
Deoxyuridine kinase (ATP:Deoxyuridine) | ATP + Deoxyuridine => ADP + DUMP + H+ | cytosol | 2.7.1.21 | BLT54_RS13130 | -
5'-nucleotidase (dUMP) | DUMP + H2O => Deoxyuridine + Phosphate | cytosol | 3.1.3.89 | BLT54_RS10435 | -
Thymidylate synthase | DUMP + 5,10-Methylenetetrahydrofolate => 7,8-Dihydrofolate + DTMP | cytosol | 2.1.1.45 | BLT54_RS04820 or BLT54_RS11905 | -
DTMP kinase | ATP + DTMP <=> ADP + DTDP | cytosol | 2.7.4.9 | tmk | -
Nucleoside-diphosphate kinase (ATP:dTDP) | ATP + DTDP <=> ADP + DTTP | cytosol | 2.7.4.6 | BLT54_RS17685 or ndk | -
Nucleoside triphosphate pyrophosphorylase (dttp) | DTTP + H2O => DTMP + H+ + Diphosphate | cytosol | 3.6.1.19 | mazG | -
5'-nucleotidase (dTMP) | DTMP + H2O => Phosphate + Thymidine | cytosol | 3.1.3.89 | BLT54_RS10435 | -
Thymidine kinase (ATP:thymidine) | ATP + Thymidine => ADP + DTMP + H+ | cytosol | 2.7.1.21 | BLT54_RS13130 | -
Uridylate kinase (dUMP) | ATP + DUMP <=> ADP + DUDP | cytosol | 2.7.4.9 | pyrH or BLT54_RS07295 | -
Nucleoside-diphosphate kinase (ATP:dUDP) | ATP + DUDP <=> ADP + DUTP | cytosol | 2.7.4.6 | BLT54_RS17685 or ndk | -
DUTP diphosphatase | DUTP + H2O => DUMP + H+ + Diphosphate | cytosol | 3.6.1.23 | dut | -
Nucleoside triphosphate pyrophosphorylase (ctp) | CTP + H2O => CMP + H+ + Diphosphate | cytosol | 3.6.1.8 | mutT or BLT54_RS02300 or mazG | -
Ribonucleoside triphosphate reductase  CTP | CTP + Reduced thioredoxin => DCTP + H2O + Oxidized thioredoxin | cytosol | 1.17.4.2 | BLT54_RS10665 | -
Ribonucleoside-triphosphate reductase (CTP) (flavodoxin) | CTP + Flavodoxin (reduced) - obsolete => DCTP + H2O + Flavodoxin (oxidized) - obsolete | cytosol | - | - | -
Diguanylate cyclase | 2 GTP => 2 Diphosphate + Cyclic diguanosine monophosphate | cytosol | - | BLT54_RS00815 or ntrX or BLT54_RS01590 or BLT54_RS03255 or BLT54_RS15150 or BLT54_RS17250 or BLT54_RS17505 or WP_074646659.1 or BLT54_RS09605 | -
GTP amine hydrolysis (spontaneous) | GTP + H+ + H2O => Ammonium + XTP | cytosol | - | none (spontaneous) | -
Nucleoside triphosphate pyrophosphorylase (xtp) | H2O + XTP => H+ + Diphosphate + Xanthosine 5'-phosphate | cytosol | 3.6.1.66 | rdgB | -
Linear diguanylate phosphodiesterase | H2O + 5-Phosphoguanylyl(3->5)guanosine => 2 GMP + H+ | cytosol | - | - | -
Nucleoside-diphosphate kinase (ATP:GDP) | ATP + GDP <=> ADP + GTP | cytosol | 2.7.4.6 | BLT54_RS17685 or ndk | -
Nucleoside-diphosphate kinase (ATP:UDP) | ATP + UDP <=> ADP + UTP | cytosol | 2.7.4.6 | BLT54_RS17685 or ndk | -
Nucleoside triphosphate pyrophosphorylase (utp) | H2O + UTP => H+ + Diphosphate + UMP | cytosol | 3.6.1.8 | mazG | -
Ribonucleoside triphosphate reductase  UTP | Reduced thioredoxin + UTP => DUTP + H2O + Oxidized thioredoxin | cytosol | 1.17.4.2 | BLT54_RS10665 | -
Nicotinate-nucleotide adenylyltransferase | ATP + H+ + Nicotinate D-ribonucleotide <=> Deamino-NAD+ + Diphosphate | cytosol | 2.7.7.18 | BLT54_RS20900 | -
5'-nucleotidase (CMP) | CMP + H2O => Cytidine + Phosphate | cytosol | 3.1.3.91 | BLT54_RS10435 | -
Cytidine deaminase | Cytidine + H+ + H2O => Ammonium + Uridine | cytosol | 3.5.4.5 | cdd | -
ATP:cytidine 5'-phosphotransferase | ATP + Cytidine => ADP + CMP + H+ | cytosol | 2.7.1.48 | BLT54_RS18855 | -
Cytidine kinase (GTP) | Cytidine + GTP => CMP + GDP + H+ | cytosol | 2.7.1.48 | BLT54_RS18855 | -
5'-nucleotidase (AMP) | AMP + H2O => Adenosine + Phosphate | cytosol | 3.1.3.5 | BLT54_RS10435 | -
Adenosine deaminase | Adenosine + H+ + H2O => Inosine + Ammonium | cytosol | 3.5.4.4 | BLT54_RS12740 | -
Inosine hydrolase | H2O + Inosine => Hypoxanthine + D-Ribose | cytosol | 3.2.2.8 | BLT54_RS01755 | -
Adenosine kinase | Adenosine + ATP => ADP + AMP + H+ | cytosol | 2.7.1.74 | BLT54_RS17685 or dgcN | -
Nucleoside-triphosphatase (GTP) | GTP + H2O => GDP + H+ + Phosphate | cytosol | 3.6.5.6 | rsgA or rsgA | -
Nucleoside triphosphate pyrophosphorylase (gtp) | GTP + H2O => GMP + H+ + Diphosphate | cytosol | 3.6.1.8 | mutT or mazG | -
Nucleoside triphosphate pyrophosphorylase (atp) | ATP + H2O => AMP + H+ + Diphosphate | cytosol | 3.6.1.8 | mazG | -
Ribonucleoside-diphosphate reductase (ADP) | ADP + Reduced thioredoxin => DADP + H2O + Oxidized thioredoxin | cytosol | 1.17.4.1 | trxA or BLT54_RS06850 or trxC or BLT54_RS14430 | -
Deoxyadenylate kinase | ATP + DAMP <=> ADP + DADP | cytosol | 2.7.4.3 | BLT54_RS17685 or BLT54_RS09585 | -
Nucleoside-diphosphate kinase (ATP:dADP) | ATP + DADP <=> ADP + DATP | cytosol | 2.7.4.6 | BLT54_RS17685 or ndk | -
Nucleoside triphosphate pyrophosphorylase (datp) | DATP + H2O => DAMP + H+ + Diphosphate | cytosol | 3.6.1.19 | mazG | -
5'-nucleotidase (dAMP) | DAMP + H2O => Deoxyadenosine + Phosphate | cytosol | 3.1.3.89 | BLT54_RS10435 | -
Deoxyadenosine deaminase | Deoxyadenosine + H+ + H2O => Deoxyinosine + Ammonium | cytosol | 3.5.4.4 | BLT54_RS12740 | -
Ribonucleoside-diphosphate reductase (GDP) | GDP + Reduced thioredoxin => DGDP + H2O + Oxidized thioredoxin | cytosol | 1.17.4.1 | trxA or BLT54_RS06850 or trxC or BLT54_RS14430 | -
Deoxyguanylate kinase (dGMP:ATP) | ATP + DGMP <=> ADP + DGDP | cytosol | 2.7.4.8 | gmk | -
Nucleoside-diphosphate kinase (ATP:dGDP) | ATP + DGDP <=> ADP + DGTP | cytosol | 2.7.4.6 | BLT54_RS17685 or ndk | -
Nucleoside triphosphate pyrophosphorylase (dgtp) | DGTP + H2O => DGMP + H+ + Diphosphate | cytosol | 3.6.1.19 | mutT or mazG | -
5'-nucleotidase (dGMP) | DGMP + H2O => Deoxyguanosine + Phosphate | cytosol | 3.1.3.89 | BLT54_RS10435 | -
Nucleoside triphosphate tripolyhydrolase | DGTP + H2O => Deoxyguanosine + Inorganic triphosphate | cytosol | 3.1.5.1 | BLT54_RS18445 | -
Ribonucleoside-diphosphate reductase (UDP) | Reduced thioredoxin + UDP => DUDP + H2O + Oxidized thioredoxin | cytosol | 1.17.4.1 | trxA or BLT54_RS06850 or trxC or BLT54_RS14430 | -
Ribonucleoside triphosphate reductase  ATP | ATP + Reduced thioredoxin => DATP + H2O + Oxidized thioredoxin | cytosol | 1.17.4.2 | BLT54_RS10665 | -
Ribonucleoside triphosphate reductase  GTP | GTP + Reduced thioredoxin => DGTP + H2O + Oxidized thioredoxin | cytosol | 1.17.4.2 | BLT54_RS10665 | -

Genes: BLT54_RS10435, WP_083351639.1, BLT54_RS12740, ade, BLT54_RS17685, dgcN, WP_074641568.1, WP_074644467.1, BLT54_RS03230, BLT54_RS03640, BLT54_RS06300, cdd, BLT54_RS18855, BLT54_RS07295, BLT54_RS09585, gmk, BLT54_RS00815, ntrX, BLT54_RS01590, BLT54_RS03255, BLT54_RS15150, BLT54_RS17250, BLT54_RS17505, WP_074646659.1, BLT54_RS09605, tmk, BLT54_RS13130, deoD, BLT54_RS16970, BLT54_RS12750, dut, guaD, hpt, gpt, WP_074640054.1, BLT54_RS14545, BLT54_RS19845, BLT54_RS19850, xdhB, BLT54_RS06810, BLT54_RS01755, ndk, BLT54_RS20900, rsgA, mutT, mazG, rdgB, BLT54_RS02300, BLT54_RS18445, BLT54_RS16465, BLT54_RS16265, BLT54_RS20335, trxA, BLT54_RS06850, trxC, BLT54_RS14430, BLT54_RS10665, BLT54_RS04820, BLT54_RS11905, pyrH, upp, BLT54_RS07670